Organism: Allobogoriella caseilytica. Proteins placed by automatic annotation (unreviewed entries).

Member. Genes: EDD31_2723 (A0A3N2BGG2)
  1,2-di-(9Z-octadecenoyl)-sn-glycero-3-cytidine-5'-diphosphate + 1D-myo-inositol 3-phosphate = 1,2-di-(9Z-octadecenoyl)-sn-glycero-3-phospho-(1D-myo-inositol-3-phosphate) + CMP + H(+) [RHEA:61216]
  a CDP-1,2-diacyl-sn-glycerol + 1D-myo-inositol 3-phosphate = a 1,2-diacyl-sn-glycero-3-phospho-(1D-myo-inositol-3-phosphate) + CMP + H(+) [RHEA:60504]

Pathway: phosphatidylinositol phosphate biosynthesis (phospholipid metabolism) in Allobogoriella caseilytica.
